Organism: Haematococcus lacustris. Proteins placed by automatic annotation (unreviewed entries).

Sub-pathway: 2-amino-4-hydroxy-6-hydroxymethyl-7,8-dihydropteridine diphosphate from 7,8-dihydroneopterin triphosphate
Step 3 of 4: dihydroneopterin aldolase (EC 4.1.2.25). Genes: HaLaN_25180 (A0A699ZY56)
  7,8-dihydroneopterin = 6-hydroxymethyl-7,8-dihydropterin + glycolaldehyde [RHEA:10540]

Not placed at a step:
Other members. Genes: HaLaN_13158 (A0A699ZBQ1)

Pathway: tetrahydrofolate biosynthesis (cofactor biosynthesis) in Haematococcus lacustris.
